One subsystem of EMBL GEMs Ruminobacter amylophilus DSM 1361, a genome-scale metabolic model of Ruminobacter amylophilus DSM 1361: 3 reactions and 2 genes.
The model file names no subsystems; reactions are grouped by the subsystem or pathway that their identifiers have in BiGG, VMH, KEGG or MetaCyc, so a group may be only a fragment of its pathway.

- Carbamoyl phosphate + L Ornithine ⇌ L-Citrulline + H+ + Phosphate in the cytosol. Ornithine carbamoyltransferase (EC 2.1.3.3), encoded by WP_031578246.1.
- O-Succinyl-L-homoserine + Methanethiol → H+ + L-Methionine + Succinate in the cytosol. O succinylhomoserine lyase  methanethiol (EC 4.2.99.9), no gene assigned.
- L-Cysteine + H2O → H+ + Hydrogen sulfide + Ammonium + Pyruvate in the cytosol. Tryptophanase  L cysteine (EC 4.4.1.1, 4.4.1.28, 4.4.1.8), encoded by WP_093142943.1.

Subsystem: Amino acids and related molecules